Organism: Pseudomethylobacillus aquaticus. Proteins placed by automatic annotation (unreviewed entries).

Sub-pathway: L-seryl-tRNA(Sec) from L-serine and tRNA(Sec)
Step 1 of 1: serine--tRNA ligase (EC 6.1.1.11). Genes: serS (ED236_00245, A0A3N0V5B6)
  tRNA(Sec) + L-serine + ATP = L-seryl-tRNA(Sec) + AMP + diphosphate + H(+) [RHEA:42580]
  tRNA(Ser) + L-serine + ATP = L-seryl-tRNA(Ser) + AMP + diphosphate + H(+) [RHEA:12292]

Pathway: selenocysteinyl-tRNA(Sec) biosynthesis (aminoacyl-trna biosynthesis) in Pseudomethylobacillus aquaticus.
